EMBL GEMs Amycolatopsis benzoatilytica AK 16 65: Redox Metabolism
Organism: Amycolatopsis benzoatilytica AK 16 65
8 reactions and 8 genes.
The model file names no subsystems; reactions are grouped by the subsystem or pathway that their identifiers have in BiGG, VMH, KEGG or MetaCyc, so a group may be only a fragment of its pathway.

reaction | equation | compartment | EC | gene rule | PMID
BMNMSHS | Mycothiol (reduced) + Bimane -> 2 H+ + Bimane conjugated mycothiol (mtb) | cytosol | - | - | -
CIGAMS: Cys-1D-myo-inositol 2-deoxy-D-glucopyranoside synthase | ATP + L-Cysteine + 1D-myo-inositol 2-deoxy-D-glucopyranoside -> AMP + 2 H+ + Diphosphate + Cys-1D-myo-inositol 2-deoxy-D-glucopyranoside | cytosol | - | WP_020659752.1 | -
MYCTR | NADP+ + 2 Mycothiol (reduced) <-> H+ + NADPH + Mycothiol (oxidized - dimer) | cytosol | - | WP_020657554.1 | -
MYCTR2 | Oxidized glutathione + 2 Mycothiol (reduced) <-> 2 Reduced glutathione + Mycothiol (oxidized - dimer) | cytosol | - | WP_020657554.1 | -
PRDX: Peroxidase (multiple substrates) | Hydrogen peroxide + Methanol -> Formaldehyde + 2 H2O | cytosol | 1.11.1.7 | WP_020662171.1 | -
ALDD1: Aldehyde dehydrogenase  formaldehyde  NAD | Formaldehyde + H2O + NAD+ -> Formate + 2 H+ + NADH | cytosol | 1.2.1.46 | WP_020658872.1 or WP_020661106.1 or WP_020661620.1 or WP_020662975.1 | -
FORMCOAL | ATP + CoA + Formate -> AMP + Formyl-CoA + Diphosphate | cytosol | - | - | -
FCOAH2: Formyl coa hydrolase | Formyl-CoA + H2O -> CoA + Formate + H+ | cytosol | 3.1.2.10 | WP_027927328.1 | -

Genes: WP_020658872.1, WP_020661106.1, WP_020661620.1, WP_020662975.1, WP_020659752.1, WP_027927328.1, WP_020657554.1, WP_020662171.1